UTP and CTP de novo biosynthesis

Organism: Zostera marina
Source: ZmarinaCyc enzyme list, placed on PMN pathways by enzyme name (computationally predicted pathway/genome database)

Identifier: PWY-7176
Pathway class: Pyrimidine Ribonucleotide De Novo Biosynthesis
Part of: superpathway of pyrimidine deoxyribonucleotides de novo biosynthesis; superpathway of pyrimidine ribonucleosides salvage; superpathway of pyrimidine ribonucleotides de novo biosynthesis; superpathway of pyrimidine nucleobases salvage
Linked pathways: UMP -> pyrimidine nucleobases salvage I -> UMP biosynthesis I; CTP -> pyrimidine deoxyribonucleotides de novo biosynthesis I
Evidence in the reference record: experimental

Summary (from the reference record of this pathway):
General Background Pyrimidine and purine nucleotides are found in all living organisms. They are essential components of nucleic acids, and play a crucial role in growth, development and reproduction, as well as in a large number of essential metabolic progressions such as interconversions from sugars to polysaccharides, glycoproteins and phospholipids [PMID 9576794, 12369616, 16024685, 16669783]. The de novo pyrimidine nucleotide biosynthetic pathway (see UMP biosynthesis I) converts hydrogencarbonate, L-glutamine, L-aspartate and 5-phospho-α-D-ribose 1-diphosphate (PRPP) to UMP (UMP). This pathway appears to be one of the most ancient biochemical pathways as it is evolutionary conserved in all species. UMP is subsequently converted to other pyrimidines, as described in this pathway. About This Pathway The de novo biosynthesis of pyrimidine nucleotides starts with UMP, and proceeds via UDP to UTP. CTP is only formed de novo by deamination of UTP. The first enzyme of the pathway, UMP kinase, catalyzes the phosphorylation of UMP to form UDP. The eukaryotic enzyme also catalyzes the phosphorylation of CMP to CDP, and was thus named UMP/CMP kinase [PMID 15604701]. The next enzyme in the pathway, nucleoside diphosphate kinase (NDK), catalyzes a reaction in which the terminal phosphate of a nucleoside-triphosphate is transferred to a nucleoside-diphosphate - in this case, the transfer of a phosphate from the purine ATP to the pyrimidine UDP, forming UTP. The enzyme has a broad substrate specificity, and is involved in the biosynthesis of several nucleoside-triphosphates, including formation of CTP from CDP. In the plant Arabidopsis thaliana the enzyme is encoded by a small gene family and has been demonstrated to mediate polar auxin transport [PMID 15927941] and interact with other proteins conferring stress tolerance [PMID 12506203]. Interconversion between thymidine and cytidine nucleotides is made possible by the glutamine (or ammonia)-dependent enzyme CTP synthase.

Steps:
1. ATP + UMP => ADP + UDP (EC 2.7.4.22, 2.7.4.14; RXN-12002)
   enzyme: UMP kinase, encoded by Zosma04g10790, Zosma01g00110, Zosma06g23640, Zosma04g23720, Zosma04g24520, Zosma07g01580, Zosma07g01610
2. ATP + UDP => ADP + UTP (EC 2.7.4.6; UDPKIN-RXN)
   no enzyme is linked to this step in the database
3. ATP + UTP + L-glutamine + H2O => 2 H+ + ADP + phosphate + CTP + L-glutamate (EC 6.3.4.2; CTPSYN-RXN)
   enzyme: CTP synthetase, encoded by Zosma05g06400, Zosma05g25100

Genes (9): Zosma04g10790, Zosma01g00110, Zosma06g23640, Zosma04g23720, Zosma04g24520, Zosma07g01580, Zosma07g01610, Zosma05g06400, Zosma05g25100
